GDP-alpha-D-mannose biosynthesis in Dipodomys ordii

Class: Nucleotide-sugar biosynthesis. Proteins placed by automatic annotation (unreviewed entries).

Sub-pathway: alpha-D-mannose 1-phosphate from D-fructose 6-phosphate
Step 1 of 2: mannose-6-phosphate isomerase (EC 5.3.1.8). Genes: Mpi (A0A1S3ETZ6)
  D-mannose 6-phosphate = D-fructose 6-phosphate [RHEA:12356]
Step 2 of 2: phosphomannomutase (EC 5.4.2.8). Genes: Pmm2 (A0A1S3ETC5), Pmm1 (A0A1S3FWR1)
  alpha-D-mannose 1-phosphate = D-mannose 6-phosphate [RHEA:11140]

Sub-pathway: GDP-alpha-D-mannose from alpha-D-mannose 1-phosphate (GTP route)
Step 1 of 1: mannose-1-phosphate guanylyltransferase (EC 2.7.7.13). Genes: Gmppb (A0A1S3G469)
  alpha-D-mannose 1-phosphate + GTP + H(+) = GDP-alpha-D-mannose + diphosphate [RHEA:15229]

Not placed at a step:
Other members. Genes: Gmppb (A0A1S3G6F9)
